Target: Prr12
Organism: Mus musculus (translated from human by orthology)
Identifier: E9PYL2
Protein name: Proline-rich protein 12

Regulation collected from pathway and interaction resources:
Ar (Androgen receptor) regulates transcription of Prr12 [HTRIdb; PMID 20610535]